Cellular respiration > oxidative phosphorylation > NADH dehydrogenase complex > non-core modules > component NduFS5
Anthoceros agrestis, MapMan bin assignment (PLAZA 5.0)

Identifier: 2.4.1.4.4
Parent bin: Cellular respiration > oxidative phosphorylation > NADH dehydrogenase complex > non-core modules

Genes assigned to this bin (1):
- AagrBONN_evm.TU.Sc2ySwM_344.1353
